L-cysteine biosynthesis in Pseudoxanthomonas composti

Class: Amino-acid biosynthesis. Proteins placed by automatic annotation (unreviewed entries).

Sub-pathway: L-cysteine from L-serine
Step 1 of 2. Genes: EPA99_03425 (A0A4Q1JXI4)
  succinyl-CoA + L-serine = O-succinyl-L-serine + CoA [RHEA:52820]
Step 2 of 2: cysteine synthase (EC 2.5.1.47). Genes: cysK (EPA99_02870, A0A4Q1K130)
  O-acetyl-L-serine + hydrogen sulfide = L-cysteine + acetate [RHEA:14829]
